L-tyrosine biosynthesis in Thermus thermamylovorans

Class: Amino-acid biosynthesis. Proteins placed by automatic annotation (unreviewed entries).

Sub-pathway: (4-hydroxyphenyl)pyruvate from prephenate (NAD(+) route)
Step 1 of 1: prephenate dehydrogenase (EC 1.3.1.12). Genes: ETP66_02205 (A0A4Q9B6V7)
  prephenate + NAD(+) = 3-(4-hydroxyphenyl)pyruvate + CO2 + NADH [RHEA:13869]
